A KEGG organism pathway
Organism: Leucobacter insecticola (Prokaryotes > Bacteria > Actinomycetota > Leucobacter)
Projected from a reference pathway through KEGG orthologs, so not all of it need apply to this organism.

Reaction sequence 1 (genes listed for only part of it)
Step 1: L-Aspartate => 4-Phospho-L-aspartate. Reaction R00480. No gene is listed for this step.
Step 2: 4-Phospho-L-aspartate => L-Aspartate 4-semialdehyde. L-Aspartate 4-semialdehyde + Orthophosphate + NADP+ <=> 4-Phospho-L-aspartate + NADPH + H+ (R02291, EC 1.2.1.11). Catalysed by aspartate-semialdehyde dehydrogenase: G7067_00730.
Step 3: L-Aspartate 4-semialdehyde <=> L-Homoserine. L-Homoserine + NAD+ <=> L-Aspartate 4-semialdehyde + NADH + H+ (R01773, EC 1.1.1.3). Catalysed by homoserine dehydrogenase: G7067_12735. Alternatively: L-Homoserine + NADP+ <=> L-Aspartate 4-semialdehyde + NADPH + H+ (R01775, EC 1.1.1.3). Catalysed by homoserine dehydrogenase: G7067_12735.
Step 4: L-Homoserine <=> O-Succinyl-L-homoserine. Succinyl-CoA + L-Homoserine <=> CoA + O-Succinyl-L-homoserine (R01777, EC 2.3.1.46). Catalysed by homoserine O-acetyltransferase/O-succinyltransferase: G7067_06550.
Step 5: O-Succinyl-L-homoserine => L-Cystathionine. Reaction R03260. No gene is listed for this step.
Step 6: From the product of step 3: L-Homoserine => O-Phospho-L-homoserine. ATP + L-Homoserine <=> ADP + O-Phospho-L-homoserine (R01771, EC 2.7.1.39). Catalysed by homoserine kinase: G7067_12730.
Step 7: O-Phospho-L-homoserine => L-Cystathionine. Reaction R13363. No gene is listed for this step.
Step 8: L-Cystathionine => L-Homocysteine. L-Cystathionine + H2O <=> L-Homocysteine + Ammonia + Pyruvate (R01286, EC 4.4.1.13). Catalysed by cysteine-S-conjugate beta-lyase: G7067_13530.
Step 9: L-Homocysteine => L-Methionine. Reaction R00946 or R04405. No gene is listed for this step.

Reaction sequence 2 (genes listed for only part of it)
Step 1: L-Methionine => S-Adenosyl-L-methionine. Orthophosphate + Diphosphate + S-Adenosyl-L-methionine <=> ATP + L-Methionine + H2O (R00177, EC 2.5.1.6). Catalysed by S-adenosylmethionine synthetase: G7067_08195.
Step 2: S-Adenosyl-L-methionine => S-Adenosyl-L-homocysteine. Reaction R10404. No gene is listed for this step.
Step 3: S-Adenosyl-L-homocysteine => S-Ribosyl-L-homocysteine. S-Adenosyl-L-homocysteine + H2O <=> S-Ribosyl-L-homocysteine + Adenine (R00194, EC 3.2.2.9). Catalysed by adenosylhomocysteine nucleosidase: G7067_05160.
Step 4: S-Ribosyl-L-homocysteine => L-Homocysteine. S-Ribosyl-L-homocysteine <=> (S)-4,5-Dihydroxypentane-2,3-dione + L-Homocysteine (R01291, EC 4.4.1.21). Catalysed by S-ribosylhomocysteine lyase: G7067_05145.
Step 5: L-Homocysteine => L-Cystathionine. Reaction R10305. No gene is listed for this step.
Step 6: L-Cystathionine <=> L-Cysteine. Reaction R01001. No gene is listed for this step.

Further reactions
* 5'-Methylthioadenosine => 5-Methylthio-D-ribose. 5'-Methylthioadenosine + H2O <=> Adenine + 5-Methylthio-D-ribose (R01401, EC 3.2.2.9). Catalysed by adenosylhomocysteine nucleosidase: G7067_05160.
* L-Serine <=> O-Acetyl-L-serine. L-Serine + Acetyl-CoA <=> O-Acetyl-L-serine + CoA (R00586, EC 2.3.1.30). Catalysed by serine O-acetyltransferase: cysE (G7067_12710).
* Methanethiol => L-Methionine. O-Acetyl-L-homoserine + Methanethiol <=> L-Methionine + Acetate (R00651, EC 2.5.1.49). Catalysed by O-acetylhomoserine (thiol)-lyase: G7067_06555, G7067_07620.
* 5'-Methylthioadenosine => 5'-S-Methyl-5'-thioinosine. 5'-Methylthioadenosine + H2O <=> 5'-S-Methyl-5'-thioinosine + Ammonia (R09660, EC 3.5.4.31). Catalysed by 5-methylthioadenosine/S-adenosylhomocysteine deaminase: G7067_05140.
* S-Inosyl-L-homocysteine => S-Adenosyl-L-homocysteine. S-Adenosyl-L-homocysteine + H2O <=> S-Inosyl-L-homocysteine + Ammonia (R00193, EC 3.5.4.28). Catalysed by 5-methylthioadenosine/S-adenosylhomocysteine deaminase: G7067_05140.
* L-Homoserine => O-Acetyl-L-homoserine. Acetyl-CoA + L-Homoserine <=> CoA + O-Acetyl-L-homoserine (R01776, EC 2.3.1.31). Catalysed by homoserine O-acetyltransferase/O-succinyltransferase: G7067_06550.
* O-Acetyl-L-homoserine => L-Homocysteine. O-Acetyl-L-homoserine + Hydrogen sulfide <=> L-Homocysteine + Acetate (R01287, EC 2.5.1.49). Catalysed by O-acetylhomoserine (thiol)-lyase: G7067_06555, G7067_07620.
* O-Acetyl-L-homoserine => L-Homocysteine. O-Acetyl-L-homoserine + Thiosulfate + Thioredoxin + H+ <=> L-Homocysteine + Sulfite + Thioredoxin disulfide + Acetate (R02026). Catalysed by O-acetylhomoserine (thiol)-lyase: G7067_06555, G7067_07620.
* 2-Oxobutanoate <=> (S)-2-Aminobutanoate. (S)-2-Aminobutanoate + 2-Oxoglutarate <=> 2-Oxobutanoate + L-Glutamate (R10991, EC 2.6.1.42). Catalysed by branched-chain amino acid aminotransferase: G7067_07805.
* L-Cysteine <=> Pyruvate. L-Cysteine + H2O <=> Hydrogen sulfide + Pyruvate + Ammonia (R00782, EC 4.4.1.13). Catalysed by cysteine-S-conjugate beta-lyase: G7067_13530.
* 3-Sulfino-L-alanine => 3-Sulfinylpyruvate. 3-Sulfino-L-alanine + 2-Oxoglutarate <=> 3-Sulfinylpyruvate + L-Glutamate (R02619, EC 2.6.1.1). Catalysed by aspartate aminotransferase: G7067_00925.
* L-Cysteine <=> Mercaptopyruvate. L-Cysteine + 2-Oxoglutarate <=> Mercaptopyruvate + Glutamate (R00896, EC 2.6.1.1). Catalysed by aspartate aminotransferase: G7067_00925.
* L-Cysteate <=> 3-Sulfopyruvate. L-Cysteate + 2-Oxoglutarate <=> 3-Sulfopyruvate + L-Glutamate (R02433, EC 2.6.1.1). Catalysed by aspartate aminotransferase: G7067_00925.
* L-Cystine => Thiocysteine. L-Cystine + H2O <=> Pyruvate + Ammonia + Thiocysteine (R02408, EC 4.4.1.13). Catalysed by cysteine-S-conjugate beta-lyase: G7067_13530.
* L-Serine => Dehydroalanine. L-Serine <=> Dehydroalanine + H2O (R00590, EC 4.3.1.17). Catalysed by L-serine dehydratase: G7067_12845.
* O-Phospho-L-serine <=> 3-Phosphonooxypyruvate. O-Phospho-L-serine + 2-Oxoglutarate <=> 3-Phosphonooxypyruvate + L-Glutamate (R04173, EC 2.6.1.52). Catalysed by phosphoserine aminotransferase: G7067_00460.
* 3-Phosphonooxypyruvate <=> 3-Phospho-D-glycerate. 3-Phospho-D-glycerate + NAD+ <=> 3-Phosphonooxypyruvate + NADH + H+ (R01513, EC 1.1.1.95). Catalysed by D-3-phosphoglycerate dehydrogenase / 2-oxoglutarate reductase: G7067_11875.

Compounds on the reference map, across all species
S-Adenosyl-L-methionine; S-Adenosyl-L-homocysteine; Pyruvate; L-Alanine; L-Aspartate; Glutathione; Sulfate; L-Serine; L-Methionine; Sulfite; L-Cysteine; 2-Oxobutanoate; L-Homocysteine; 5'-Methylthioadenosine; 3-Phospho-D-glycerate; L-Homoserine; Hydrogen sulfide; Methanethiol; L-Aspartate 4-semialdehyde; L-Cystine; L-Cysteate; 3-Sulfino-L-alanine; D-Cysteine; Mercaptopyruvate; O-Acetyl-L-serine; O-Phospho-L-serine; O-Acetyl-L-homoserine; O-Succinyl-L-homoserine; S-Adenosylmethioninamine; 4-Methylthio-2-oxobutanoic acid; 1-Aminocyclopropane-1-carboxylate; L-Homocystine; Thiocysteine; Dehydroalanine; L-Cystathionine; (S)-2-Aminobutanoate; L-Methionine S-oxide; 4-Phospho-L-aspartate; 5-Methylthio-D-ribose; N-Formylmethionine; 3-Phosphonooxypyruvate; S-Inosyl-L-homocysteine; S-Ribosyl-L-homocysteine; S-Methyl-5-thio-D-ribose 1-phosphate; S-Methyl-5-thio-D-ribulose 1-phosphate; Nicotianamine; Aminoacyl-L-methionine; S-Glutathionyl-L-cysteine; 3-Sulfinylpyruvate; 3-Sulfopyruvate; 3-Mercaptolactate; S-Sulfo-L-cysteine; Ethylene; 3-(Methylthio)propanoate; Sulfur dioxide; 1-Deoxy-D-xylulose 5-phosphate; HSO3-; (S)-3-Sulfolactate; (2R)-3-Sulfolactate; 1,2-Dihydroxy-5-(methylthio)pent-1-en-3-one; 2,3-Diketo-5-methylthiopentyl-1-phosphate; 2-Hydroxy-3-keto-5-methylthiopentenyl-1-phosphate; N-Acyl-L-homoserine lactone; 5'-S-Methyl-5'-thioinosine; gamma-L-Glutamyl-L-2-aminobutyrate; Ophthalmate; S-Methyl-1-thio-D-xylulose 5-phosphate

This pathway is Cysteine and methionine metabolism - Leucobacter insecticola.
KEGG pathway lins00270
Class: Metabolism > Amino acid metabolism

Cysteine and methionine are sulfur-containing amino acids. Cysteine is synthesized from serine through different pathways in different organism groups. In bacteria and plants, cysteine is converted from serine (via acetylserine) by transfer of hydrogen sulfide. In animals, methionine-derived homocysteine is used as sulfur source and its condensation product with serine (cystathionine) is converted to cysteine. Cysteine is metabolized to pyruvate in multiple routes. Methionine is an essential amino acid, which animals cannot synthesize. In bacteria and plants, methionine is synthesized from aspartate. S-Adenosylmethionine (SAM), synthesized from methionine and ATP, is a methyl group donor in many important transfer reactions including DNA methylation for regulation of gene expression. SAM may also be used to regenerate methionine in the methionine salvage pathway.

Related pathways
* Glycolysis / Gluconeogenesis; Alanine, aspartate and glutamate metabolism; Glycine, serine and threonine metabolism; Valine, leucine and isoleucine biosynthesis; Taurine and hypotaurine metabolism; Glutathione metabolism; Pyruvate metabolism; Propanoate metabolism; Pantothenate and CoA biosynthesis; Terpenoid backbone biosynthesis; Sulfur metabolism
